Photosynthesis > photophosphorylation > photosystem II > photosynthetic acclimation > non-photochemical quenching (NPQ) > qE/qZ-type quenching > regulatory protein (FLAP1)
Miscanthus sinensis, MapMan bin assignment (PLAZA 5.0)

Identifier: 1.1.1.5.3.1.4
Parent bin: Photosynthesis > photophosphorylation > photosystem II > photosynthetic acclimation > non-photochemical quenching (NPQ) > qE/qZ-type quenching

Genes assigned to this bin (4):
Misin13G017800 Misin01G118800 Misin13G017500 Misin02G106700
